# Riboflavin metabolism - Candidatus Formimonas warabiya
KEGG pathway fwa00740
Organism: Candidatus Formimonas warabiya (Prokaryotes > Bacteria > Clostridia > Formimonas)
Genes are placed on KEGG's reference pathway by orthology. The organism may not use every step.
Class: Metabolism > Metabolism of cofactors and vitamins

[Riboflavin biosynthesis, plants and bacteria, GTP => riboflavin/FMN/FAD (module M00125, partly present)]
(1) GTP => 2,5-Diamino-6-(5-phospho-D-ribosylamino)pyrimidin-4(3H)-one. GTP + 4 H2O <=> Formate + 2,5-Diamino-6-(5-phospho-D-ribosylamino)pyrimidin-4(3H)-one + 2 Orthophosphate (R00425, EC 3.5.4.25). Catalysed by 3,4-dihydroxy 2-butanone 4-phosphate synthase / GTP cyclohydrolase II: DCMF_07770.
(2) 2,5-Diamino-6-(5-phospho-D-ribosylamino)pyrimidin-4(3H)-one => 5-Amino-6-(5'-phosphoribosylamino)uracil. 2,5-Diamino-6-(5-phospho-D-ribosylamino)pyrimidin-4(3H)-one + H2O <=> 5-Amino-6-(5'-phosphoribosylamino)uracil + Ammonia (R03459, EC 3.5.4.26). Catalysed by diaminohydroxyphosphoribosylaminopyrimidine deaminase / 5-amino-6-(5-phosphoribosylamino)uracil reductase: DCMF_07780.
(3) 5-Amino-6-(5'-phosphoribosylamino)uracil => 5-Amino-6-(5'-phospho-D-ribitylamino)uracil. 5-Amino-6-(5'-phospho-D-ribitylamino)uracil + NADP+ <=> 5-Amino-6-(5'-phosphoribosylamino)uracil + NADPH + H+ (R03458, EC 1.1.1.193). Catalysed by diaminohydroxyphosphoribosylaminopyrimidine deaminase / 5-amino-6-(5-phosphoribosylamino)uracil reductase: DCMF_07780.
(4) 5-Amino-6-(5'-phospho-D-ribitylamino)uracil => 5-Amino-6-(1-D-ribitylamino)uracil. Reaction R07280. No gene is listed for this step.
(5) New starting compound: D-Ribulose 5-phosphate => L-3,4-Dihydroxybutan-2-one 4-phosphate. D-Ribulose 5-phosphate <=> L-3,4-Dihydroxybutan-2-one 4-phosphate + Formate (R07281, EC 4.1.99.12). Catalysed by 3,4-dihydroxy 2-butanone 4-phosphate synthase / GTP cyclohydrolase II: DCMF_07770.
(6) 5-Amino-6-(1-D-ribitylamino)uracil + L-3,4-Dihydroxybutan-2-one 4-phosphate => 6,7-Dimethyl-8-(D-ribityl)lumazine. 5-Amino-6-(1-D-ribitylamino)uracil + L-3,4-Dihydroxybutan-2-one 4-phosphate <=> 6,7-Dimethyl-8-(D-ribityl)lumazine + 2 H2O + Orthophosphate (R04457, EC 2.5.1.78). Catalysed by 6,7-dimethyl-8-ribityllumazine synthase: DCMF_07765.
(7) 6,7-Dimethyl-8-(D-ribityl)lumazine => Riboflavin. 2 6,7-Dimethyl-8-(D-ribityl)lumazine <=> Riboflavin + 5-Amino-6-(1-D-ribitylamino)uracil (R00066, EC 2.5.1.9). Catalysed by riboflavin synthase: DCMF_07775.
(8) Riboflavin => FMN. ATP + Riboflavin <=> ADP + FMN (R00549, EC 2.7.1.26). Catalysed by riboflavin kinase / FMN adenylyltransferase: DCMF_04865, DCMF_24515.
(9) FMN => FAD. ATP + FMN <=> Diphosphate + FAD (R00161, EC 2.7.7.2). Catalysed by riboflavin kinase / FMN adenylyltransferase: DCMF_04865, DCMF_24515.

[Further reactions]
* Dimethylallyl phosphate + Reduced FMN => Prenylated FMNH2. Dimethylallyl phosphate + Reduced FMN <=> Prenylated FMNH2 + Orthophosphate (R11225, EC 2.5.1.129). Catalysed by flavin prenyltransferase: DCMF_17050, DCMF_22795.
* Dimethylallyl diphosphate => Dimethylallyl phosphate. Dimethylallyl diphosphate + H2O <=> Dimethylallyl phosphate + Orthophosphate (R12896, EC 3.6.1.-). Catalysed by ADP-ribose diphosphatase: DCMF_04075.
* Prenol => Dimethylallyl phosphate. Prenol + ATP <=> Dimethylallyl phosphate + ADP (R12897, EC 2.7.1.-). Catalysed by hydroxyethylthiazole kinase: DCMF_15915.

[Other genes on the map]
* DCMF_02045: phenolic acid decarboxylase subunit
